L-leucine biosynthesis in Martinezella jaguaris

Class: Amino-acid biosynthesis. Proteins placed by automatic annotation (unreviewed entries).

Sub-pathway: L-leucine from 3-methyl-2-oxobutanoate
Step 1 of 4: 2-isopropylmalate synthase (EC 2.3.3.13). Genes: leuA (CCGE525_14105, A0A387FQY2)
  3-methyl-2-oxobutanoate + acetyl-CoA + H2O = (2S)-2-isopropylmalate + CoA + H(+) [RHEA:21524]
Step 2 of 4: 3-isopropylmalate dehydratase (EC 4.2.1.33). Genes: leuD (CCGE525_21965, A0A387FRV5), leuC (CCGE525_20190, A0A387FYY9)
  (2R,3S)-3-isopropylmalate = (2S)-2-isopropylmalate [RHEA:32287]
Step 3 of 4: 3-isopropylmalate dehydrogenase (EC 1.1.1.85). Genes: leuB (CCGE525_21980, A0A387G0W8)
  (2R,3S)-3-isopropylmalate + NAD(+) = 4-methyl-2-oxopentanoate + CO2 + NADH [RHEA:32271]
Step 4 of 4: branched-chain-amino-acid transaminase (EC 2.6.1.42). Genes: ilvE (CCGE525_13780, A0A387FUI0)
  L-leucine + 2-oxoglutarate = 4-methyl-2-oxopentanoate + L-glutamate [RHEA:18321]
  L-valine + 2-oxoglutarate = 3-methyl-2-oxobutanoate + L-glutamate [RHEA:24813]
  L-isoleucine + 2-oxoglutarate = (S)-3-methyl-2-oxopentanoate + L-glutamate [RHEA:24801]
